Aminoacyl-tRNA biosynthesis - Pseudomyxococcus flavus
KEGG pathway pfly00970
Organism: Pseudomyxococcus flavus (Prokaryotes > Bacteria > Myxococcota > Pseudomyxococcus)
The steps and any description are KEGG's general ones. This genome's genes are matched to them by orthology.
Only part of this genome's gene assignments is listed here.
Class: Genetic Information Processing > Translation

Reactions
* L-Tyrosine => L-Tyrosyl-tRNA(Tyr). ATP + L-Tyrosine + tRNA(Tyr) <=> AMP + Diphosphate + L-Tyrosyl-tRNA(Tyr) (R02918, EC 6.1.1.1). Catalysed by tyrosyl-tRNA synthetase: tyrS (VZL07_29880).
* L-Arginine => L-Arginyl-tRNA(Arg). ATP + L-Arginine + tRNA(Arg) <=> AMP + Diphosphate + L-Arginyl-tRNA(Arg) (R03646, EC 6.1.1.19). Catalysed by arginyl-tRNA synthetase: argS (VZL07_32105).
* L-Asparagine => L-Asparaginyl-tRNA(Asn). ATP + L-Asparagine + tRNA(Asn) <=> AMP + Diphosphate + L-Asparaginyl-tRNA(Asn) (R03648, EC 6.1.1.22). Catalysed by asparaginyl-tRNA synthetase: asnS (VZL07_26225).
* L-Asparaginyl-tRNA(Asn) => L-Aspartyl-tRNA(Asn). L-Asparaginyl-tRNA(Asn) + L-Glutamate + Orthophosphate + ADP <=> L-Aspartyl-tRNA(Asn) + L-Glutamine + ATP + H2O (R04212, EC 6.3.5.6). Catalysed by aspartyl-tRNA(Asn)/glutamyl-tRNA(Gln) amidotransferase subunit B: gatB (VZL07_21420); aspartyl-tRNA(Asn)/glutamyl-tRNA(Gln) amidotransferase subunit C: gatC (VZL07_21410).
* L-Cysteine => L-Cysteinyl-tRNA(Cys). ATP + L-Cysteine + tRNA(Cys) <=> AMP + Diphosphate + L-Cysteinyl-tRNA(Cys) (R03650, EC 6.1.1.16). Catalysed by cysteinyl-tRNA synthetase: cysS (VZL07_27970).
* Glutaminyl-tRNA => L-Glutamyl-tRNA(Gln). Glutaminyl-tRNA + L-Glutamate + Orthophosphate + ADP <=> L-Glutamyl-tRNA(Gln) + L-Glutamine + ATP + H2O (R03905, EC 6.3.5.7). Catalysed by aspartyl-tRNA(Asn)/glutamyl-tRNA(Gln) amidotransferase subunit B: gatB; aspartyl-tRNA(Asn)/glutamyl-tRNA(Gln) amidotransferase subunit C: gatC.
* Glycine => Glycyl-tRNA(Gly). ATP + Glycine + tRNA(Gly) <=> AMP + Diphosphate + Glycyl-tRNA(Gly) (R03654, EC 6.1.1.14). Catalysed by glycyl-tRNA synthetase alpha chain: glyQ (VZL07_30500); glycyl-tRNA synthetase beta chain: glyS (VZL07_30505).
* L-Histidine => L-Histidyl-tRNA(His). ATP + L-Histidine + tRNA(His) <=> AMP + Diphosphate + L-Histidyl-tRNA(His) (R03655, EC 6.1.1.21). Catalysed by histidyl-tRNA synthetase: hisS (VZL07_34245).
* L-Isoleucine => L-Isoleucyl-tRNA(Ile). ATP + L-Isoleucine + tRNA(Ile) <=> AMP + Diphosphate + L-Isoleucyl-tRNA(Ile) (R03656, EC 6.1.1.5). Catalysed by isoleucyl-tRNA synthetase: ileS (VZL07_07300), ileS (VZL07_16135).
* L-Leucine => L-Leucyl-tRNA. ATP + L-Leucine + tRNA(Leu) <=> AMP + Diphosphate + L-Leucyl-tRNA (R03657, EC 6.1.1.4). Catalysed by leucyl-tRNA synthetase: leuS (VZL07_00235), leuS (VZL07_31325).
* L-Lysine => L-Lysyl-tRNA. ATP + L-Lysine + tRNA(Lys) <=> AMP + Diphosphate + L-Lysyl-tRNA (R03658, EC 6.1.1.6). Catalysed by lysyl-tRNA synthetase, class II: lysS (VZL07_00165).
* L-Methionyl-tRNA + 10-Formyltetrahydrofolate <=> Tetrahydrofolate + N-Formylmethionyl-tRNA (R03940, EC 2.1.2.9). Catalysed by methionyl-tRNA formyltransferase: fmt (VZL07_21095).
* L-Phenylalanine => L-Phenylalanyl-tRNA(Phe). ATP + L-Phenylalanine + tRNA(Phe) <=> AMP + Diphosphate + L-Phenylalanyl-tRNA(Phe) (R03660, EC 6.1.1.20). Catalysed by phenylalanyl-tRNA synthetase alpha chain: pheS (VZL07_33540); phenylalanyl-tRNA synthetase beta chain: pheT (VZL07_33545).
* L-Proline => L-Prolyl-tRNA(Pro). ATP + L-Proline + tRNA(Pro) <=> AMP + Diphosphate + L-Prolyl-tRNA(Pro) (R03661, EC 6.1.1.15). Catalysed by prolyl-tRNA synthetase: proS (VZL07_09915).
* L-Serine => L-Seryl-tRNA(Ser). ATP + L-Serine + tRNA(Ser) <=> AMP + Diphosphate + L-Seryl-tRNA(Ser) (R03662, EC 6.1.1.11). Catalysed by seryl-tRNA synthetase: serS (VZL07_24185).
* L-Threonine => L-Threonyl-tRNA(Thr). ATP + L-Threonine + tRNA(Thr) <=> AMP + Diphosphate + L-Threonyl-tRNA(Thr) (R03663, EC 6.1.1.3). Catalysed by threonyl-tRNA synthetase: thrS (VZL07_26495), thrS (VZL07_33525).
* L-Tryptophan => L-Tryptophanyl-tRNA(Trp). ATP + L-Tryptophan + tRNA(Trp) <=> AMP + Diphosphate + L-Tryptophanyl-tRNA(Trp) (R03664, EC 6.1.1.2). Catalysed by tryptophanyl-tRNA synthetase: trpS (VZL07_34825).
* L-Aspartate => L-Aspartyl-tRNA(Asp). tRNA(Asp) + L-Aspartate + ATP <=> L-Aspartyl-tRNA(Asp) + Diphosphate + AMP (R05577, EC 6.1.1.12). Catalysed by aspartyl-tRNA synthetase: aspS (VZL07_38960).
* L-Glutamate => L-Glutamyl-tRNA(Glu). tRNA(Glu) + L-Glutamate + ATP <=> L-Glutamyl-tRNA(Glu) + Diphosphate + AMP (R05578, EC 6.1.1.17). Catalysed by glutamyl-tRNA synthetase: gluQRS (VZL07_20485), gltX (VZL07_28220).
* L-Serine => L-Seryl-tRNA(Sec). ATP + L-Serine + tRNA(Sec) <=> AMP + Diphosphate + L-Seryl-tRNA(Sec) (R08218, EC 6.1.1.11). Catalysed by seryl-tRNA synthetase: serS.
* L-Seryl-tRNA(Sec) => L-Selenocysteinyl-tRNA(Sec). L-Seryl-tRNA(Sec) + Selenophosphoric acid <=> L-Selenocysteinyl-tRNA(Sec) + Orthophosphate (R08219, EC 2.9.1.1). Catalysed by L-seryl-tRNA(Ser) seleniumtransferase: selA (VZL07_32380).

Other genes on the map
* VZL07_00510: tRNA-Arg [K14219]
* VZL07_24510: tRNA-His [K14226]
* VZL07_18220: tRNA-Phe [K14231]
* VZL07_37955: tRNA-Sec [K14238]
